# Peroxisome - Malania oleifera
KEGG pathway mof04146
Organism: Malania oleifera (Eukaryotes > Plants > Eudicots > Ximeniaceae)
Derived from the reference map by orthology, which does not show that the pathway is active here.
Class: Cellular Processes > Transport and catabolism

Interactions and regulation (reference wiring, genes placed by orthology)
  131160422 [PEX1] is linked to 131155820 [PEX6] (relation type not given).
  131152957 [PEX7] is linked to 131168533 [PEX5] (relation type not given).
  131168533 [PEX5] is linked to 131146097 [PEX14] (relation type not given).
  131150948 [PEX13] is linked to 131146097 [PEX14] (relation type not given).

Genes
  131165789: peroxisome biogenesis protein 16 isoform X1 [K13335]
  131145507: peroxisome biogenesis protein 3-2-like isoform X1 [K13336]
  131163905: peroxisome biogenesis protein 19-1-like [K13337]
  131160422: peroxisomal ATPase PEX1 [K13338; EC 3.6.4.-]
  131155820: peroxisomal ATPase PEX6 [K13339; EC 3.6.4.-]
  131152957: peroxisome biogenesis protein 7 [K13341]
  131168533: peroxisome biogenesis protein 5 isoform X1 [K13342]
  131146097: peroxisomal membrane protein PEX14 isoform X1 [K13343]
  131150948: peroxisomal membrane protein 13 [K13344]
  131153541: peroxisome biogenesis protein 12 isoform X1 [K13345]
  131150834: peroxisome biogenesis factor 10 isoform X1 [K13346; EC 2.3.2.27]
  131157941: peroxisome biogenesis protein 2 [K06664; EC 2.3.2.27, 2.3.2.36]
  131152188: peroxisomal membrane protein PMP22 [K13347]
  131152880: peroxisomal membrane protein PMP22-like isoform X1 [K13347]
  131160401: protein sym-1 [K13347]
  131148734: protein SYM1 [K13348]
  131150898: uncharacterized protein LOC131150898 [K13348]
  131155080: uncharacterized protein LOC131155080 isoform X1 [K13348]
  131155332: uncharacterized protein LOC131155332 [K13348]
  131161590: uncharacterized protein LOC131161590 isoform X1 [K13348]
  131150190: peroxisomal adenine nucleotide carrier 1-like [K13354]
  131152682: peroxisomal adenine nucleotide carrier 1-like [K13354]
  131162307: peroxisomal nicotinamide adenine dinucleotide carrier-like isoform X1 [K13354]
  131167010: peroxisomal nicotinamide adenine dinucleotide carrier [K13354]
  131146019: 2-hydroxyacyl-CoA lyase [K12261; EC 4.1.2.63]
  131148471: acyl-coenzyme [K00232; EC 1.3.3.6]
  131159470: acyl-coenzyme [K00232; EC 1.3.3.6]
  131163762: peroxisomal acyl-coenzyme [K00232; EC 1.3.3.6]
  131168028: acyl-coenzyme [K00232; EC 1.3.3.6]
  131168218: acyl-coenzyme [K00232; EC 1.3.3.6]
  131152395: 3-ketoacyl-CoA thiolase 2, peroxisomal isoform X1 [K07513; EC 2.3.1.16]
  131155544: 3-ketoacyl CoA thiolase 1, peroxisomal-like [K07513; EC 2.3.1.16]
  131143779: peroxisomal 2,4-dienoyl-CoA reductase [(3E)-enoyl-CoA-producing]-like [K13237; EC 1.3.1.124]
  131160595: peroxisomal 2,4-dienoyl-CoA reductase [(3E)-enoyl-CoA-producing]-like [K13237; EC 1.3.1.124]
  131144822: delta(3,5)-Delta(2,4)-dienoyl-CoA isomerase, peroxisomal [K12663; EC 5.3.3.21]
  131159557: ABC transporter [K25819; EC 7.6.2.4]
  family: member 1 [K25819; EC 7.6.2.4]
  (ALD),: peroxisomal ABC transporter [EC:7.6.2.4]
  131147737: long chain acyl-CoA synthetase 8 [K01897; EC 6.2.1.3]
  131151610: long chain acyl-CoA synthetase 6, peroxisomal-like [K01897; EC 6.2.1.3]
  131152690: long chain acyl-CoA synthetase 6, peroxisomal isoform X1 [K01897; EC 6.2.1.3]
  131154813: long chain acyl-CoA synthetase 1 [K01897; EC 6.2.1.3]
  131155619: probable CoA ligase CCL6 isoform X1 [K01897; EC 6.2.1.3]
  131157300: long chain acyl-CoA synthetase 4-like [K01897; EC 6.2.1.3]
  131157591: long chain acyl-CoA synthetase 4-like [K01897; EC 6.2.1.3]
  131161567: LOW QUALITY PROTEIN: long chain acyl-CoA synthetase 9, chloroplastic [K01897; EC 6.2.1.3]
  131157222: nudix hydrolase 19, chloroplastic [K03426; EC 3.6.1.22]
  131162546: uncharacterized protein LOC131162546 isoform X1 [K01578; EC 4.1.1.9]
  131148862: fatty acyl-CoA reductase 3-like [K13356; EC 1.2.1.84]
  131168212: fatty acyl-CoA reductase 2, chloroplastic [K13356; EC 1.2.1.84]
  131152676: mevalonate kinase-like isoform X1 [K00869; EC 2.7.1.36]
  131159401: mevalonate kinase-like isoform X1 [K00869; EC 2.7.1.36]
  131148959: serine--glyoxylate aminotransferase isoform X1 [K00830; EC 2.6.1.44, 2.6.1.45, 2.6.1.51]
  131144890: isocitrate dehydrogenase [NADP]-like isoform X1 [K00031; EC 1.1.1.42]
  131159720: isocitrate dehydrogenase [NADP] [K00031; EC 1.1.1.42]
  131168462: isocitrate dehydrogenase [NADP], chloroplastic/mitochondrial isoform X1 [K00031; EC 1.1.1.42]
  131151096: probable sarcosine oxidase [K00306; EC 1.5.3.1, 1.5.3.7]
  131148885: hydroxymethylglutaryl-CoA lyase, mitochondrial [K01640; EC 4.1.3.4]
  131168179: uncharacterized protein LOC131168179 isoform X1 [K01640; EC 4.1.3.4]
  131145203: glycolate oxidase 1 isoform X1 [K11517; EC 1.1.3.15]
  131163631: peroxisomal (S)-2-hydroxyacid oxidase GLO4 [K11517; EC 1.1.3.15]
  131162204: catalase isozyme 1 isoform X1 [K03781; EC 1.11.1.6]
  131162205: catalase isozyme 2-like [K03781; EC 1.11.1.6]
  131149512: superoxide dismutase [Cu-Zn], chloroplastic [K04565; EC 1.15.1.1]
  131153035: superoxide dismutase [Cu-Zn] 4A isoform X1 [K04565; EC 1.15.1.1]
  131167859: superoxide dismutase [Cu-Zn] 2 isoform X1 [K04565; EC 1.15.1.1]
  131160274: superoxide dismutase [Fe], chloroplastic isoform X1 [K04564; EC 1.15.1.1]
  131160487: superoxide dismutase [Fe] 3, chloroplastic isoform X1 [K04564; EC 1.15.1.1]
  131165517: superoxide dismutase [Mn], mitochondrial-like [K04564; EC 1.15.1.1]
  131147922: xanthine dehydrogenase 1-like [K00106; EC 1.17.1.4, 1.17.3.2]
  131152810: tropinone reductase-like 3 [K11147; EC 1.1.-.-]
